Trehalose biosynthesis in Posidoniimonas polymericola

Class: Glycan biosynthesis. Proteins placed by automatic annotation (unreviewed entries).

Other members. Genes: treZ (Pla123a_29030, A0A5C5YMG8)
